Organism: Loktanella atrilutea. Proteins placed by automatic annotation (unreviewed entries).

Sub-pathway: 2-hydroxy-3-oxobutyl phosphate from D-ribulose 5-phosphate
Step 1 of 1: 3,4-dihydroxy-2-butanone-4-phosphate synthase (EC 4.1.99.12). Genes: ribB (SAMN05444339_105110, A0A1M5AUX0)
  D-ribulose 5-phosphate = (2S)-2-hydroxy-3-oxobutyl phosphate + formate + H(+) [RHEA:18457]

Sub-pathway: 5-amino-6-(D-ribitylamino)uracil from GTP
Step 1 of 4: GTP cyclohydrolase II (EC 3.5.4.25). Genes: ribA (SAMN05444339_10350, A0A1M4YA56)
  GTP + 4 H2O = 2,5-diamino-6-hydroxy-4-(5-phosphoribosylamino)-pyrimidine + formate + 2 phosphate + 3 H(+) [RHEA:23704]
Step 2 of 4: diaminohydroxyphosphoribosylaminopyrimidine deaminase (EC 3.5.4.26); 5-amino-6-(5-phosphoribosylamino)uracil reductase (EC 1.1.1.193). Genes: SAMN05444339_105122 (A0A1M5AVV0)
  2,5-diamino-6-hydroxy-4-(5-phosphoribosylamino)-pyrimidine + H2O + H(+) = 5-amino-6-(5-phospho-D-ribosylamino)uracil + NH4(+) [RHEA:21868]
  5-amino-6-(5-phospho-D-ribitylamino)uracil + NADP(+) = 5-amino-6-(5-phospho-D-ribosylamino)uracil + NADPH + H(+) [RHEA:17845]

Sub-pathway: riboflavin from 2-hydroxy-3-oxobutyl phosphate and 5-amino-6-(D-ribitylamino)uracil
Step 1 of 2: 6,7-dimethyl-8-ribityllumazine synthase (EC 2.5.1.78). Genes: ribH (SAMN05444339_105109, A0A1M5AUJ8)
  (2S)-2-hydroxy-3-oxobutyl phosphate + 5-amino-6-(D-ribitylamino)uracil = 6,7-dimethyl-8-(1-D-ribityl)lumazine + phosphate + 2 H2O + H(+) [RHEA:26152]

Pathway: riboflavin biosynthesis (cofactor biosynthesis) in Loktanella atrilutea.
